One subsystem of KBase model GCF_000213215.1, a genome-scale metabolic model of Acidianus hospitalis W1: 18 reactions and 15 genes.
The model file names no subsystems; reactions are grouped by the subsystem or pathway that their identifiers have in BiGG, VMH, KEGG or MetaCyc, so a group may be only a fragment of its pathway.

1. ATP:shikimate 3-phosphotransferase, EC 2.7.1.71
   ATP + Shikimate <-> ADP + H+ + 3-phosphoshikimate  (cytosol)
   Genes: AHOS_RS06245
   KEGG R02412

2. Phosphoenolpyruvate:3-phosphoshikimate 5-O-(1-carboxyvinyl)-transferase, EC 2.5.1.19
   Phosphoenolpyruvate + 3-phosphoshikimate <-> Phosphate + 5-O--1-Carboxyvinyl-3-phosphoshikimate  (cytosol)
   Genes: AHOS_RS06240
   KEGG R03460

3. 5-O-(1-Carboxyvinyl)-3-phosphoshikimate phosphate-lyase (chorismate-forming), EC 4.2.3.5
   5-O--1-Carboxyvinyl-3-phosphoshikimate -> Phosphate + Chorismate  (cytosol)
   Genes: aroC
   KEGG R01714

4. Chorismate pyruvate-lyase (amino-accepting), EC 4.1.3.27
   L-Glutamine + Chorismate -> Pyruvate + L-Glutamate + H+ + Anthranilate  (cytosol)
   Genes: AHOS_RS06990 and AHOS_RS06985
   KEGG R00986

5. N-(5-Phospho-D-ribosyl)anthranilate:pyrophosphate phosphoribosyl-transferase, EC 2.4.2.18
   Anthranilate + PRPP -> PPi + H+ + N-5-phosphoribosyl-anthranilate  (cytosol)
   Genes: trpD
   KEGG R01073

6. N-(5-Phospho-beta-D-ribosyl)anthranilate ketol-isomerase, EC 5.3.1.24
   N-5-phosphoribosyl-anthranilate <-> 1-(2-carboxyphenylamino)-1-deoxyribulose 5-phosphate  (cytosol)
   Genes: trpF
   KEGG R03509

7. 1-(2-Carboxyphenylamino)-1-deoxy-D-ribulose-5-phosphate carboxy-lyase(cyclizing), EC 4.1.1.48
   H+ + 1-(2-carboxyphenylamino)-1-deoxyribulose 5-phosphate -> H2O + CO2 + Indoleglycerol phosphate  (cytosol)
   Genes: trpC
   KEGG R03508

8. (1S,2R)-1-C-(indol-3-yl)glycerol 3-phosphate D-glyceraldehyde-3-phosphate-lyase, EC 4.1.2.8, 4.2.1.20
   Indoleglycerol phosphate <-> Glyceraldehyde3-phosphate + indol  (cytosol)
   Genes: AHOS_RS07010 and trpA
   KEGG R02340

9. L-serine hydro-lyase (adding indole; L-tryptophan-forming), EC 4.2.1.122, 4.2.1.20
   L-Serine + indol -> H2O + L-Tryptophan  (cytosol)
   Genes: AHOS_RS07010 and trpA
   KEGG R00674

10. chorismate pyruvate-lyase (amino-accepting; anthranilate-forming), EC 4.1.3.27
   NH3 + Chorismate -> H2O + Pyruvate + H+ + Anthranilate  (cytosol)
   Genes: AHOS_RS06990 and AHOS_RS06985
   KEGG R00985

11. Chorismate pyruvatemutase, EC 5.4.99.5
   Chorismate -> Prephenate  (cytosol)
   KEGG R01715

12. Prephenate:NAD+ oxidoreductase(decarboxylating), EC 1.3.1.12
   NAD + Prephenate -> NADH + CO2 + p-hydroxyphenylpyruvate  (cytosol)
   Genes: AHOS_RS06270
   KEGG R01728

13. Prephenate:NADP+ oxidoreductase(decarboxylating), EC 1.3.1.13
   NADP + Prephenate -> NADPH + CO2 + p-hydroxyphenylpyruvate  (cytosol)
   Genes: AHOS_RS06270
   KEGG R01730

14. prephenate hydro-lyase (decarboxylating; phenylpyruvate-forming), EC 4.2.1.51, 4.2.1.91
   H+ + Prephenate -> H2O + CO2 + Phenylpyruvate  (cytosol)
   Genes: AHOS_RS03945
   KEGG R01373

15. Shikimate:NADP+ 3-oxidoreductase, EC 1.1.1.25, 1.1.1.282
   NADP + Shikimate <-> NADPH + H+ + 3-Dehydroshikimate  (cytosol)
   Genes: AHOS_RS06255
   KEGG R02413

16. Phosphoenolpyruvate:D-erythrose-4-phosphate C-(1-carboxyvinyl)transferase (phosphate hydrolysing, 2-carboxy-2-oxoethyl-forming), EC 2.5.1.54, 4.1.2.15
   H2O + Phosphoenolpyruvate + D-Erythrose4-phosphate -> Phosphate + DAHP  (cytosol)
   Genes: aroF
   KEGG R01826

17. 2-Dehydro-3-deoxy-D-arabino-heptonate 7-phosphate phosphate-lyase (cyclyzing), EC 4.2.3.4
   DAHP -> Phosphate + 5-Dehydroquinate  (cytosol)
   Genes: aroB
   KEGG R03083

18. 3-Dehydroquinate hydro-lyase, EC 4.2.1.10
   5-Dehydroquinate -> H2O + 3-Dehydroshikimate  (cytosol)
   KEGG R03084

Subsystem: Phenylalanine, tyrosine and tryptophan biosynthesis